Organism: Pluralibacter gergoviae FB2, genome GCF_000757785.1 (Gammaproteobacteria); 6 of 16 orthologous groups of one pathway present.

- RpoB, DNA-directed RNA polymerase, beta subunit/140 kD subunit (COG0085): LG71_RS01855 (WP_043081010.1, 1342 aa)
- RpoC, DNA-directed RNA polymerase, beta' subunit/160 kD subunit (COG0086): LG71_RS01850 (WP_043081009.1, 1406 aa)
- RpoD, DNA-directed RNA polymerase, sigma subunit (sigma70/sigma32) (COG0568): LG71_RS00435 (WP_043080753.1, 614 aa), LG71_RS01700 (WP_043080981.1, 284 aa), LG71_RS09355 (WP_043082264.1, 330 aa)
- RpoE, DNA-directed RNA polymerase specialized sigma subunit, sigma24 family (COG1595): LG71_RS08850 (WP_043082157.1, 184 aa), LG71_RS10460 (WP_043086451.1, 191 aa)
- RpoN, DNA-directed RNA polymerase specialized sigma subunit, sigma54 homolog (COG1508): LG71_RS01205 (WP_043086293.1, 477 aa)
- FliA, DNA-directed RNA polymerase specialized sigma subunit (COG1191): LG71_RS07270 (WP_043086398.1, 243 aa), LG71_RS13850 (WP_043083248.1, 243 aa)
Not found in this genome: RpoA (COG0202), RpoE (COG3343), RpoEps (COG5503), RpoF (COG1460), RpoZ (COG1758), RPB5 (COG2012), RPB7 (COG1095), RPB9 (COG1594), RPB11 (COG1761), RPC10 (COG1996)

Pathway or system: RNA polymerase.
